One subsystem of Minicystis-rosea (paromita98/RECONSTRUCTION-OF-GENOME-SCALE-METABOLIC-MODEL), a genome-scale metabolic model of Minicystis rosea: 11 reactions and 3 genes.

1. ATP:D-glucose 6-phosphotransferase, EC 2.7.1.1, 2.7.1.2
   D-Glucose + ATP -> H+ + ADP + D-glucose-6-phosphate  (cytosol)

2. D-glucose-6-phosphate aldose-ketose-isomerase, EC 5.3.1.9
   D-glucose-6-phosphate <-> D-fructose-6-phosphate  (cytosol)
   Genes: NZ_CP016211_1_420588_422153

3. beta-D-Glucose 6-phosphate ketol-isomerase, EC 5.3.1.9
   beta-D-Glucose 6-phosphate <-> D-fructose-6-phosphate  (cytosol)
   Genes: NZ_CP016211_1_420588_422153

4. alpha-D-Glucose 6-phosphate ketol-isomerase, EC 5.3.1.9
   D-glucose-6-phosphate <-> beta-D-Glucose 6-phosphate  (cytosol)
   Genes: NZ_CP016211_1_420588_422153

5. ATP:beta-D-glucose 6-phosphotransferase, EC 2.7.1.1, 2.7.1.2
   beta-D-Glucose + ATP -> H+ + ADP + beta-D-Glucose 6-phosphate  (cytosol)

6. Acetyl-CoA:D-glucosamine-6-phosphate N-acetyltransferase, EC 2.3.1.4
   Acetyl-CoA + D-Glucosamine phosphate -> H+ + CoA + N-Acetyl-D-glucosamine 6-phosphate  (cytosol)

7. N-Acetyl-D-glucosamine 1-phosphate 1,6-phosphomutase, EC 5.4.2.3, 2.7.5.2
   N-Acetyl-D-glucosamine 6-phosphate <-> N-Acetyl-D-glucosamine1-phosphate  (cytosol)

8. UTP:N-acetyl-alpha-D-glucosamine-1-phosphate uridylyltransferase, EC 2.7.7.23
   UTP + N-Acetyl-D-glucosamine1-phosphate <-> PPi + UDP-N-acetylglucosamine  (cytosol)
   Genes: NZ_CP016211_1_7338796_7340142

9. UDP-N-acetyl-D-glucosamine 4-epimerase, EC 5.1.3.2
   UDP-N-acetylglucosamine <-> UDP-N-acetyl-D-galactosamine  (cytosol)
   Genes: NZ_CP016211_1_6254074_6255045

10. ATP:alpha-D-glucose 6-phosphotransferase, EC 2.7.1.1, 2.7.1.2
   ATP + ALPHA-D-GLUCOSE -> H+ + ADP + 6-O-phosphonato-alpha-D-glucopyranose  (cytosol)

11. alpha-D-Glucose 6-phosphate ketol-isomerase, EC 5.3.1.9
   6-O-phosphonato-alpha-D-glucopyranose <-> 6-O-phosphonato-beta-D-fructofuranose  (cytosol)
   Genes: NZ_CP016211_1_420588_422153

Genes: NZ_CP016211_1_7338796_7340142, NZ_CP016211_1_6254074_6255045, NZ_CP016211_1_420588_422153

Subsystem: UDP-N-acetyl-D-galactosamine biosynthesis II